MapMan bin: Cell cycle organisation > cytokinesis > phragmoplast disassembly > Katanin ATP-dependent microtubule severing complex > catalytic component
Species: Trochodendron aralioides
Database: MapMan bin assignment (PLAZA 5.0)
Identifier: 13.4.4.2.1
Parent bin: Cell cycle organisation > cytokinesis > phragmoplast disassembly > Katanin ATP-dependent microtubule severing complex

Genes assigned to this bin (2):
- TAR625G0920
- TAR626G1013
